One subsystem of EMBL GEMs Leuconostoc kimchii IMSNU 11154, a genome-scale metabolic model of Leuconostoc kimchii IMSNU 11154: 5 reactions and 5 genes.
The model file names no subsystems; reactions are grouped by the subsystem or pathway that their identifiers have in BiGG, VMH, KEGG or MetaCyc, so a group may be only a fragment of its pathway.

reaction | equation | compartment | EC | gene rule | PMID
Alanine racemase | L-Alanine <=> D-Alanine | cytosol | 5.1.1.1 | WP_013103099.1 | -
L-asparaginase | L-Asparagine + H2O => L-Aspartate + Ammonium | cytosol | 3.5.1.38 | WP_041762746.1 | -
Asparagine synthase (glutamine-hydrolysing) | L-Aspartate + ATP + L-Glutamine + H2O => AMP + L-Asparagine + L-Glutamate + H+ + Diphosphate | cytosol | 6.3.5.4 | WP_013102465.1 | -
Aspartate transaminase | 2-Oxoglutarate + L-Aspartate <=> L-Glutamate + Oxaloacetate | cytosol | 2.6.1.1 | WP_013102208.1 | -
L-aspartase | L-Aspartate => Fumarate + Ammonium | cytosol | 4.3.1.1 | WP_013102997.1 | -

Genes: WP_013103099.1, WP_041762746.1, WP_013102465.1, WP_013102997.1, WP_013102208.1

Subsystem: Alanine and Aspartate Metabolism